Organism: Mus musculus (translated from human by orthology)
Modification: phosphorylation
Evidence: text mining, prediction, high-throughput screens or automatic expansion of pathway diagrams; not curated as such by hand; the effect may be indirect

Proteins and sites reported downstream:
1. Egfr: Tyr871 [REACH; PMID 19388149]
2. Gsk3b: Ser9 [REACH; PMID 25622969]

Upstream protein: Tpt1
Protein name: Translationally-controlled tumor protein